Aminoacyl-tRNA biosynthesis - Citrus sinensis (Valencia orange)
KEGG pathway cit00970
Organism: Citrus sinensis (Valencia orange) (Eukaryotes > Plants > Eudicots > Rue family)
The steps and any description are KEGG's general ones. This genome's genes are matched to them by orthology.
Class: Genetic Information Processing > Translation

[Reactions]
* L-Tyrosine => L-Tyrosyl-tRNA(Tyr). ATP + L-Tyrosine + tRNA(Tyr) <=> AMP + Diphosphate + L-Tyrosyl-tRNA(Tyr) (R02918, EC 6.1.1.1). Catalysed by tyrosyl-tRNA synthetase: 102614209, 102629233.
* L-Alanine => L-Alanyl-tRNA. ATP + L-Alanine + tRNA(Ala) <=> AMP + Diphosphate + L-Alanyl-tRNA (R03038, EC 6.1.1.7). Catalysed by alanyl-tRNA synthetase: 102609229, 102622589.
* L-Arginine => L-Arginyl-tRNA(Arg). ATP + L-Arginine + tRNA(Arg) <=> AMP + Diphosphate + L-Arginyl-tRNA(Arg) (R03646, EC 6.1.1.19). Catalysed by arginyl-tRNA synthetase: 102606949.
* L-Asparagine => L-Asparaginyl-tRNA(Asn). ATP + L-Asparagine + tRNA(Asn) <=> AMP + Diphosphate + L-Asparaginyl-tRNA(Asn) (R03648, EC 6.1.1.22). Catalysed by asparaginyl-tRNA synthetase: 102607244, 102611476, 102619529.
* L-Asparaginyl-tRNA(Asn) => L-Aspartyl-tRNA(Asn). L-Asparaginyl-tRNA(Asn) + L-Glutamate + Orthophosphate + ADP <=> L-Aspartyl-tRNA(Asn) + L-Glutamine + ATP + H2O (R04212, EC 6.3.5.6). Catalysed by aspartyl-tRNA(Asn)/glutamyl-tRNA(Gln) amidotransferase subunit A: 102629637; aspartyl-tRNA(Asn)/glutamyl-tRNA(Gln) amidotransferase subunit B: 102611293; aspartyl-tRNA(Asn)/glutamyl-tRNA(Gln) amidotransferase subunit C: 102617478.
* L-Cysteine => L-Cysteinyl-tRNA(Cys). ATP + L-Cysteine + tRNA(Cys) <=> AMP + Diphosphate + L-Cysteinyl-tRNA(Cys) (R03650, EC 6.1.1.16). Catalysed by cysteinyl-tRNA synthetase: 102608826, 102624731.
* L-Glutamine => Glutaminyl-tRNA. ATP + L-Glutamine + tRNA(Gln) <=> AMP + Diphosphate + Glutaminyl-tRNA (R03652, EC 6.1.1.18). Catalysed by glutaminyl-tRNA synthetase: 102622502.
* Glutaminyl-tRNA => L-Glutamyl-tRNA(Gln). Glutaminyl-tRNA + L-Glutamate + Orthophosphate + ADP <=> L-Glutamyl-tRNA(Gln) + L-Glutamine + ATP + H2O (R03905, EC 6.3.5.7). Catalysed by aspartyl-tRNA(Asn)/glutamyl-tRNA(Gln) amidotransferase subunit A: 102629637; aspartyl-tRNA(Asn)/glutamyl-tRNA(Gln) amidotransferase subunit B: 102611293; aspartyl-tRNA(Asn)/glutamyl-tRNA(Gln) amidotransferase subunit C: 102617478.
* Glycine => Glycyl-tRNA(Gly). ATP + Glycine + tRNA(Gly) <=> AMP + Diphosphate + Glycyl-tRNA(Gly) (R03654, EC 6.1.1.14). Catalysed by glycyl-tRNA synthetase: 102621048; glycyl-tRNA synthetase: 102624803.
* L-Histidine => L-Histidyl-tRNA(His). ATP + L-Histidine + tRNA(His) <=> AMP + Diphosphate + L-Histidyl-tRNA(His) (R03655, EC 6.1.1.21). Catalysed by histidyl-tRNA synthetase: 102617736, 102629391.
* L-Isoleucine => L-Isoleucyl-tRNA(Ile). ATP + L-Isoleucine + tRNA(Ile) <=> AMP + Diphosphate + L-Isoleucyl-tRNA(Ile) (R03656, EC 6.1.1.5). Catalysed by isoleucyl-tRNA synthetase: 102618088, 102621177.
* L-Leucine => L-Leucyl-tRNA. ATP + L-Leucine + tRNA(Leu) <=> AMP + Diphosphate + L-Leucyl-tRNA (R03657, EC 6.1.1.4). Catalysed by leucyl-tRNA synthetase: 102615675, 102619836.
* L-Lysine => L-Lysyl-tRNA. ATP + L-Lysine + tRNA(Lys) <=> AMP + Diphosphate + L-Lysyl-tRNA (R03658, EC 6.1.1.6). Catalysed by lysyl-tRNA synthetase, class II: 102615402, 102623380.
* L-Methionine => L-Methionyl-tRNA. ATP + L-Methionine + tRNA(Met) <=> AMP + Diphosphate + L-Methionyl-tRNA (R03659, EC 6.1.1.10). Catalysed by methionyl-tRNA synthetase: 102609867, 102613489, 102620961.
* L-Methionyl-tRNA + 10-Formyltetrahydrofolate <=> Tetrahydrofolate + N-Formylmethionyl-tRNA (R03940, EC 2.1.2.9). Catalysed by methionyl-tRNA formyltransferase: 102612078.
* L-Phenylalanine => L-Phenylalanyl-tRNA(Phe). ATP + L-Phenylalanine + tRNA(Phe) <=> AMP + Diphosphate + L-Phenylalanyl-tRNA(Phe) (R03660, EC 6.1.1.20). Catalysed by phenylalanyl-tRNA synthetase alpha chain: 102625464, 102629983; phenylalanyl-tRNA synthetase beta chain: 102630397.
* L-Proline => L-Prolyl-tRNA(Pro). ATP + L-Proline + tRNA(Pro) <=> AMP + Diphosphate + L-Prolyl-tRNA(Pro) (R03661, EC 6.1.1.15). Catalysed by prolyl-tRNA synthetase: 102610532, 102619621, 102629638.
* L-Serine => L-Seryl-tRNA(Ser). ATP + L-Serine + tRNA(Ser) <=> AMP + Diphosphate + L-Seryl-tRNA(Ser) (R03662, EC 6.1.1.11). Catalysed by seryl-tRNA synthetase: 102619966, 102628712.
* L-Threonine => L-Threonyl-tRNA(Thr). ATP + L-Threonine + tRNA(Thr) <=> AMP + Diphosphate + L-Threonyl-tRNA(Thr) (R03663, EC 6.1.1.3). Catalysed by threonyl-tRNA synthetase: 102618874, 102627861.
* L-Tryptophan => L-Tryptophanyl-tRNA(Trp). ATP + L-Tryptophan + tRNA(Trp) <=> AMP + Diphosphate + L-Tryptophanyl-tRNA(Trp) (R03664, EC 6.1.1.2). Catalysed by tryptophanyl-tRNA synthetase: 102623930, 102624769.
* L-Valine => L-Valyl-tRNA(Val). ATP + L-Valine + tRNA(Val) <=> AMP + Diphosphate + L-Valyl-tRNA(Val) (R03665, EC 6.1.1.9). Catalysed by valyl-tRNA synthetase: 102619798, 102627172.
* L-Aspartate => L-Aspartyl-tRNA(Asp). tRNA(Asp) + L-Aspartate + ATP <=> L-Aspartyl-tRNA(Asp) + Diphosphate + AMP (R05577, EC 6.1.1.12). Catalysed by aspartyl-tRNA synthetase: 102618078; aspartyl-tRNA synthetase: 102625499.
* L-Glutamate => L-Glutamyl-tRNA(Glu). tRNA(Glu) + L-Glutamate + ATP <=> L-Glutamyl-tRNA(Glu) + Diphosphate + AMP (R05578, EC 6.1.1.17). Catalysed by glutamyl-tRNA synthetase: 102612397, 102616460.
* L-Serine => L-Seryl-tRNA(Sec). ATP + L-Serine + tRNA(Sec) <=> AMP + Diphosphate + L-Seryl-tRNA(Sec) (R08218, EC 6.1.1.11). Catalysed by seryl-tRNA synthetase: 102619966, 102628712.

[Other genes on the map]
* TRNAA-CGC (112495800): tRNA-Ala [K14218]
* TRNAA-AGC (112495803): tRNA-Ala [K14218]
* TRNAA-AGC (112496097): tRNA-Ala [K14218]
* TRNAA-AGC (112496118): tRNA-Ala [K14218]
* TRNAA-AGC (112496216): tRNA-Ala [K14218]
* TRNAA-CGC (112496573): tRNA-Ala [K14218]
* TRNAA-UGC (112496579): tRNA-Ala [K14218]
* TRNAA-AGC (112497473): tRNA-Ala [K14218]
* TRNAA-AGC (112497844): tRNA-Ala [K14218]
* TRNAA-CGC (112497857): tRNA-Ala [K14218]
* TRNAA-AGC (112497859): tRNA-Ala [K14218]
* TRNAA-UGC (112497868): tRNA-Ala [K14218]
* TRNAA-AGC (112498072): tRNA-Ala [K14218]
* TRNAA-AGC (112498084): tRNA-Ala [K14218]
* TRNAA-UGC (112498495): tRNA-Ala [K14218]
* TRNAA-CGC (112498500): tRNA-Ala [K14218]
* TRNAA-UGC (112498501): tRNA-Ala [K14218]
* TRNAA-UGC (112498510): tRNA-Ala [K14218]
* TRNAA-AGC (112498751): tRNA-Ala [K14218]
* TRNAA-AGC (112498767): tRNA-Ala [K14218]
* TRNAA-UGC (112498787): tRNA-Ala [K14218]
* TRNAA-UGC (112499158): tRNA-Ala [K14218]
* TRNAA-AGC (112499160): tRNA-Ala [K14218]
* TRNAA-UGC (112499181): tRNA-Ala [K14218]
* TRNAA-AGC (112499185): tRNA-Ala [K14218]
* TRNAA-UGC (112499189): tRNA-Ala [K14218]
* TRNAA-UGC (112499190): tRNA-Ala [K14218]
* TRNAA-AGC (127901715): tRNA-Ala [K14218]
* TRNAR-UCU (112495721): tRNA-Arg [K14219]
* TRNAR-CCG (112496335): tRNA-Arg [K14219]
* TRNAR-UCU (112496557): tRNA-Arg [K14219]
* TRNAR-CCU (112496575): tRNA-Arg [K14219]
* TRNAR-ACG (112496617): tRNA-Arg [K14219]
* TRNAR-UCU (112496630): tRNA-Arg [K14219]
* TRNAR-ACG (112496632): tRNA-Arg [K14219]
* TRNAR-CCU (112497438): tRNA-Arg [K14219]
* TRNAR-ACG (112497449): tRNA-Arg [K14219]
* TRNAR-UCU (112497837): tRNA-Arg [K14219]
* TRNAR-UCU (112497838): tRNA-Arg [K14219]
* TRNAR-CCU (112497842): tRNA-Arg [K14219]
* TRNAR-UCG (112497849): tRNA-Arg [K14219]
* TRNAR-UCG (112498068): tRNA-Arg [K14219]
* TRNAR-CCU (112498088): tRNA-Arg [K14219]
* TRNAR-CCG (112498508): tRNA-Arg [K14219]
* TRNAR-ACG (112498529): tRNA-Arg [K14219]
* TRNAR-UCU (112499166): tRNA-Arg [K14219]
* TRNAR-CCG (112499173): tRNA-Arg [K14219]
* TRNAR-ACG (112499176): tRNA-Arg [K14219]
* TRNAR-UCG (112499177): tRNA-Arg [K14219]
* TRNAR-CCU (112499178): tRNA-Arg [K14219]
* TRNAR-CCU (112499186): tRNA-Arg [K14219]
* TRNAR-ACG (112499188): tRNA-Arg [K14219]
* TRNAR-CCG (112499198): tRNA-Arg [K14219]
* TRNAR-UCU (112499487): tRNA-Arg [K14219]
* TRNAR-UCG (112499497): tRNA-Arg [K14219]
* TRNAR-UCU (127899627): tRNA-Arg [K14219]
* TRNAR-ACG (127900526): tRNA-Arg [K14219]
* trnR(TCT) (36487022): tRNA-Arg [K14219]
* trnR-ACG (4271107): tRNA-Arg [K14219]
* trnR-ACG (4271149): tRNA-Arg [K14219]
* trnR-UCU (4271227): tRNA-Arg [K14219]
* TRNAN-GUU (112495718): tRNA-Asn [K14220]
* TRNAN-GUU (112496552): tRNA-Asn [K14220]
* TRNAN-GUU (112496555): tRNA-Asn [K14220]
* TRNAN-GUU (112496576): tRNA-Asn [K14220]
* TRNAN-GUU (112496851): tRNA-Asn [K14220]
* TRNAN-GUU (112497467): tRNA-Asn [K14220]
* TRNAN-GUU (112497472): tRNA-Asn [K14220]
* TRNAN-GUU (112498507): tRNA-Asn [K14220]
* TRNAN-GUU (112498757): tRNA-Asn [K14220]
* TRNAN-GUU (112498758): tRNA-Asn [K14220]
* TRNAN-GUU (112498759): tRNA-Asn [K14220]
* TRNAN-GUU (112498785): tRNA-Asn [K14220]
* tRNA-Asn (36487011): tRNA-Asn [K14220]
* trnN-GUU (4271108): tRNA-Asn [K14220]
* trnN-GUU (4271148): tRNA-Asn [K14220]
* TRNAD-GUC (112496584): tRNA-Asp [K14221]
* TRNAD-GUC (112497436): tRNA-Asp [K14221]
* TRNAD-GUC (112497444): tRNA-Asp [K14221]
* TRNAD-GUC (112497457): tRNA-Asp [K14221]
* TRNAD-GUC (112497851): tRNA-Asp [K14221]
* TRNAD-GUC (112497869): tRNA-Asp [K14221]
* TRNAD-GUC (112498080): tRNA-Asp [K14221]
* TRNAD-GUC (112498502): tRNA-Asp [K14221]
* TRNAD-GUC (112498524): tRNA-Asp [K14221]
* TRNAD-GUC (112498537): tRNA-Asp [K14221]
* TRNAD-GUC (112498763): tRNA-Asp [K14221]
* TRNAD-GUC (112498775): tRNA-Asp [K14221]
* TRNAD-GUC (112498783): tRNA-Asp [K14221]
* TRNAD-GUC (112499154): tRNA-Asp [K14221]
* TRNAD-GUC (112499194): tRNA-Asp [K14221]
* tRNA-Asp (36487009): tRNA-Asp [K14221]
* tRNA-Asp (36487020): tRNA-Asp [K14221]
* trnD-GUC (4271196): tRNA-Asp [K14221]
* TRNAC-GCA (112495722): tRNA-Cys [K14222]
* TRNAC-GCA (112495723): tRNA-Cys [K14222]
* TRNAC-GCA (112496608): tRNA-Cys [K14222]
* TRNAC-GCA (112498504): tRNA-Cys [K14222]
* TRNAC-GCA (112498774): tRNA-Cys [K14222]
* TRNAC-GCA (112498782): tRNA-Cys [K14222]
* TRNAC-GCA (112499167): tRNA-Cys [K14222]
* TRNAC-GCA (112499169): tRNA-Cys [K14222]
* tRNA-Cys (36487012): tRNA-Cys [K14222]
* trnC(GCA) (36487021): tRNA-Cys [K14222]
* trnC-GCA (4271236): tRNA-Cys [K14222]
* TRNAQ-CUG (112495805): tRNA-Gln [K14223]
* TRNAQ-UUG (112496203): tRNA-Gln [K14223]
* TRNAQ-CUG (112496548): tRNA-Gln [K14223]
* TRNAQ-CUG (112496587): tRNA-Gln [K14223]
* TRNAQ-UUG (112497443): tRNA-Gln [K14223]
* TRNAQ-UUG (112497468): tRNA-Gln [K14223]
* TRNAQ-UUG (112497850): tRNA-Gln [K14223]
* TRNAQ-UUG (112497865): tRNA-Gln [K14223]
* TRNAQ-CUG (112498513): tRNA-Gln [K14223]
* TRNAQ-CUG (112498780): tRNA-Gln [K14223]
* TRNAQ-UUG (112499184): tRNA-Gln [K14223]
* TRNAQ-CUG (112499507): tRNA-Gln [K14223]
* TRNAQ-CUG (127901713): tRNA-Gln [K14223]
* tRNA-Gln (36487004): tRNA-Gln [K14223]
* trnQ-UUG (4271103): tRNA-Gln [K14223]
* TRNAE-CUC (112495797): tRNA-Glu [K14224]
* TRNAE-UUC (112496581): tRNA-Glu [K14224]
* TRNAE-CUC (112496610): tRNA-Glu [K14224]
* TRNAE-UUC (112496637): tRNA-Glu [K14224]
* TRNAE-UUC (112497435): tRNA-Glu [K14224]
* TRNAE-UUC (112497450): tRNA-Glu [K14224]
* TRNAE-CUC (112497451): tRNA-Glu [K14224]
* TRNAE-UUC (112497461): tRNA-Glu [K14224]
* TRNAE-CUC (112497471): tRNA-Glu [K14224]
* TRNAE-UUC (112497479): tRNA-Glu [K14224]
* TRNAE-CUC (112497845): tRNA-Glu [K14224]
* TRNAE-UUC (112497856): tRNA-Glu [K14224]
* TRNAE-UUC (112497866): tRNA-Glu [K14224]
* TRNAE-UUC (112497867): tRNA-Glu [K14224]
* TRNAE-CUC (112498497): tRNA-Glu [K14224]
* TRNAE-CUC (112498503): tRNA-Glu [K14224]
* TRNAE-CUC (112499492): tRNA-Glu [K14224]
* TRNAE-CUC (127903630): tRNA-Glu [K14224]
* trnE(UUC) (36487019): tRNA-Glu [K14224]
* tRNA-Glu (36487048): tRNA-Glu [K14224]
* trnE-UUC (4271198): tRNA-Glu [K14224]
* TRNAG-UCC (112495724): tRNA-Gly [K14225]
* TRNAG-CCC (112495726): tRNA-Gly [K14225]
* TRNAG-UCC (112496096): tRNA-Gly [K14225]
* TRNAG-GCC (112496549): tRNA-Gly [K14225]
* TRNAG-GCC (112496602): tRNA-Gly [K14225]
* TRNAG-GCC (112496622): tRNA-Gly [K14225]
* TRNAG-GCC (112496623): tRNA-Gly [K14225]
* TRNAG-UCC (112497442): tRNA-Gly [K14225]
* TRNAG-GCC (112497474): tRNA-Gly [K14225]
* TRNAG-GCC (112497852): tRNA-Gly [K14225]
* TRNAG-CCC (112497855): tRNA-Gly [K14225]
* TRNAG-UCC (112498074): tRNA-Gly [K14225]
* TRNAG-UCC (112498077): tRNA-Gly [K14225]
* TRNAG-GCC (112498082): tRNA-Gly [K14225]
* TRNAG-GCC (112498516): tRNA-Gly [K14225]
* TRNAG-GCC (112498517): tRNA-Gly [K14225]
* TRNAG-GCC (112498528): tRNA-Gly [K14225]
* TRNAG-CCC (112498530): tRNA-Gly [K14225]
* TRNAG-GCC (112498754): tRNA-Gly [K14225]
* TRNAG-GCC (112498772): tRNA-Gly [K14225]
* TRNAG-UCC (112499162): tRNA-Gly [K14225]
* TRNAG-CCC (112499163): tRNA-Gly [K14225]
* TRNAG-UCC (112499182): tRNA-Gly [K14225]
* TRNAG-UCC (112499187): tRNA-Gly [K14225]
* TRNAG-UCC (112499493): tRNA-Gly [K14225]
* TRNAG-GCC (112499496): tRNA-Gly [K14225]
* TRNAG-UCC (112499500): tRNA-Gly [K14225]
* TRNAG-GCC (112499503): tRNA-Gly [K14225]
* TRNAG-GCC (127900524): tRNA-Gly [K14225]
* tRNA-Gly (36487003): tRNA-Gly [K14225]
* trnG-GCC (4271204): tRNA-Gly [K14225]
* TRNAH-GUG (112495725): tRNA-His [K14226]
* TRNAH-GUG (112496591): tRNA-His [K14226]
* TRNAH-GUG (112496596): tRNA-His [K14226]
* TRNAH-GUG (112497840): tRNA-His [K14226]
* TRNAH-GUG (112499202): tRNA-His [K14226]
* TRNAH-GUG (112499498): tRNA-His [K14226]
* TRNAH-GUG (112499517): tRNA-His [K14226]
* trnH (GUG) (36487023): tRNA-His [K14226]
* tRNA-His (36487049): tRNA-His [K14226]
* trnH-GUG (4271239): tRNA-His [K14226]
* TRNAI-AAU (112496182): tRNA-Ile [K14227]
* TRNAI-AAU (112496563): tRNA-Ile [K14227]
* TRNAI-UAU (112496586): tRNA-Ile [K14227]
* TRNAI-UAU (112496589): tRNA-Ile [K14227]
* TRNAI-AAU (112496634): tRNA-Ile [K14227]
* TRNAI-AAU (112497441): tRNA-Ile [K14227]
* TRNAI-UAU (112497452): tRNA-Ile [K14227]
* TRNAI-AAU (112498499): tRNA-Ile [K14227]
* TRNAI-AAU (112498506): tRNA-Ile [K14227]
* TRNAI-AAU (112498531): tRNA-Ile [K14227]
* TRNAI-AAU (112498752): tRNA-Ile [K14227]
* TRNAI-AAU (112498755): tRNA-Ile [K14227]
* TRNAI-AAU (112499152): tRNA-Ile [K14227]
* TRNAI-AAU (112499193): tRNA-Ile [K14227]
* TRNAI-UAU (112499200): tRNA-Ile [K14227]
* TRNAI-AAU (112499515): tRNA-Ile [K14227]
* TRNAI-UAU (112499520): tRNA-Ile [K14227]
* TRNAL-AAG (112495798): tRNA-Leu [K14228]
* TRNAL-CAA (112495804): tRNA-Leu [K14228]
* TRNAL-UAG (112496191): tRNA-Leu [K14228]
* TRNAL-AAG (112496353): tRNA-Leu [K14228]
* TRNAL-AAG (112496580): tRNA-Leu [K14228]
* TRNAL-CAA (112497433): tRNA-Leu [K14228]
* TRNAL-CAG (112497440): tRNA-Leu [K14228]
* TRNAL-AAG (112497446): tRNA-Leu [K14228]
* TRNAL-AAG (112497464): tRNA-Leu [K14228]
* TRNAL-CAA (112497469): tRNA-Leu [K14228]
* TRNAL-UAG (112497475): tRNA-Leu [K14228]
* TRNAL-CAA (112497846): tRNA-Leu [K14228]
* TRNAL-UAG (112497870): tRNA-Leu [K14228]
* TRNAL-AAG (112498073): tRNA-Leu [K14228]
* TRNAL-UAG (112498494): tRNA-Leu [K14228]
* TRNAL-UAA (112498514): tRNA-Leu [K14228]
* TRNAL-AAG (112498521): tRNA-Leu [K14228]
* TRNAL-CAG (112498525): tRNA-Leu [K14228]
* TRNAL-UAG (112498760): tRNA-Leu [K14228]
* TRNAL-UAA (112498764): tRNA-Leu [K14228]
* TRNAL-CAG (112498768): tRNA-Leu [K14228]
* TRNAL-AAG (112498776): tRNA-Leu [K14228]
* TRNAL-CAA (112498778): tRNA-Leu [K14228]
* TRNAL-AAG (112498784): tRNA-Leu [K14228]
* TRNAL-CAG (112498786): tRNA-Leu [K14228]
* TRNAL-UAA (112499156): tRNA-Leu [K14228]
* TRNAL-UAA (112499196): tRNA-Leu [K14228]
* TRNAL-CAA (112499489): tRNA-Leu [K14228]
* TRNAL-UAA (112499494): tRNA-Leu [K14228]
* TRNAL-CAA (112499516): tRNA-Leu [K14228]
* TRNAW-CCA (127900207): tRNA-Trp [K14228]
* TRNAL-CAA (127900208): tRNA-Leu [K14228]
* TRNAL-CAA (127901714): tRNA-Leu [K14228]
* TRNAL-AAG (127901719): tRNA-Leu [K14228]
* TRNAL-CAA (127902934): tRNA-Leu [K14228]
* trnL-UAG (4271112): tRNA-Leu [K14228]
* trnL-UAA (4271137): tRNA-Leu [K14228]
* trnL-CAA (4271163): tRNA-Leu [K14228]
* trnL-CAA (4271169): tRNA-Leu [K14228]
* TRNAK-CUU (112496627): tRNA-Lys [K14229]
* TRNAK-CUU (112497437): tRNA-Lys [K14229]
* TRNAK-CUU (112497476): tRNA-Lys [K14229]
* TRNAK-CUU (112497841): tRNA-Lys [K14229]
* TRNAK-CUU (112497863): tRNA-Lys [K14229]
* TRNAK-CUU (112498518): tRNA-Lys [K14229]
* TRNAK-CUU (112498750): tRNA-Lys [K14229]
* TRNAK-UUU (112498770): tRNA-Lys [K14229]
* TRNAK-UUU (112498781): tRNA-Lys [K14229]
* TRNAK-CUU (112499174): tRNA-Lys [K14229]
* tRNA-Lys (36487018): tRNA-Lys [K14229]
* TRNAM-CAU (112496005): tRNA-Met [K14230]
* TRNAM-CAU (112496546): tRNA-Met [K14230]
* TRNAM-CAU (112496570): tRNA-Met [K14230]
* TRNAM-CAU (112496631): tRNA-Met [K14230]
* TRNAM-CAU (112497453): tRNA-Met [K14230]
* TRNAM-CAU (112497478): tRNA-Met [K14230]
* TRNAM-CAU (112497848): tRNA-Met [K14230]
* TRNAM-CAU (112497864): tRNA-Met [K14230]
* TRNAM-CAU (112498083): tRNA-Met [K14230]
* TRNAM-CAU (112498093): tRNA-Met [K14230]
* TRNAM-CAU (112498505): tRNA-Met [K14230]
* TRNAM-CAU (112498766): tRNA-Met [K14230]
* TRNAM-CAU (112499172): tRNA-Met [K14230]
* TRNAM-CAU (112499495): tRNA-Met [K14230]
* TRNAM-CAU (112499508): tRNA-Met [K14230]
* TRNAM-CAU (127900210): tRNA-Met [K14230]
* TRNAM-CAU (127900527): tRNA-Met [K14230]
* TRNAM-CAU (127902933): tRNA-Met [K14230]
* trnfM (36486998): tRNA-fMet [K14230]
* trnI(CAU) (36487025): tRNA-Ile [K14230]
* trnI(CAU) (36487026): tRNA-Ile [K14230]
* trnM (36487030): tRNA-Met [K14230]
* tRNA-met (36487050): tRNA-Met [K14230]
* trnI (36487052): tRNA-Ile [K14230]
* trnI-CAU (4271166): tRNA-Ile [K14230]
* trnI-CAU (4271195): tRNA-Ile [K14230]
* trnfM-CAU (4271205): tRNA-Met [K14230]
* trnM-CAU (4271210): tRNA-Met [K14230]
* TRNAF-GAA (112496034): tRNA-Phe [K14231]
* TRNAF-GAA (112496229): tRNA-Phe [K14231]
* TRNAF-GAA (112496547): tRNA-Phe [K14231]
* TRNAF-GAA (112496641): tRNA-Phe [K14231]
* TRNAF-GAA (112497455): tRNA-Phe [K14231]
* TRNAF-GAA (112497843): tRNA-Phe [K14231]
* TRNAF-GAA (112498071): tRNA-Phe [K14231]
* TRNAF-GAA (112498076): tRNA-Phe [K14231]
* TRNAF-GAA (112499170): tRNA-Phe [K14231]
* TRNAF-GAA (112499195): tRNA-Phe [K14231]
* TRNAF-GAA (127900523): tRNA-Phe [K14231]
* trnF(GAA) (36487031): tRNA-Phe [K14231]
* trnF (36487063): tRNA-Phe [K14231]
* trnF-GAA (4271138): tRNA-Phe [K14231]
* TRNAP-AGG (112495720): tRNA-Pro [K14232]
* TRNAP-UGG (112496615): tRNA-Pro [K14232]
* TRNAP-CGG (112496633): tRNA-Pro [K14232]
* TRNAP-UGG (112497447): tRNA-Pro [K14232]
* TRNAP-AGG (112497853): tRNA-Pro [K14232]
* TRNAP-CGG (112497858): tRNA-Pro [K14232]
* TRNAP-UGG (112497862): tRNA-Pro [K14232]
* TRNAP-UGG (112498081): tRNA-Pro [K14232]
* TRNAP-UGG (112498087): tRNA-Pro [K14232]
* TRNAP-AGG (112498511): tRNA-Pro [K14232]
* TRNAP-CGG (112498762): tRNA-Pro [K14232]
* TRNAP-AGG (112498771): tRNA-Pro [K14232]
* TRNAP-UGG (112498779): tRNA-Pro [K14232]
* TRNAP-AGG (112498789): tRNA-Pro [K14232]
* TRNAP-AGG (112499171): tRNA-Pro [K14232]
* TRNAP-AGG (112499179): tRNA-Pro [K14232]
* TRNAP-AGG (112499201): tRNA-Pro [K14232]
* TRNAP-AGG (112499203): tRNA-Pro [K14232]
* TRNAP-UGG (112499480): tRNA-Pro [K14232]
* TRNAP-UGG (112499483): tRNA-Pro [K14232]
* TRNAP-UGG (112499484): tRNA-Pro [K14232]
* TRNAP-AGG (112499485): tRNA-Pro [K14232]
* TRNAP-UGG (112499491): tRNA-Pro [K14232]
* TRNAP-UGG (112499502): tRNA-Pro [K14232]
* TRNAP-UGG (112499513): tRNA-Pro [K14232]
* TRNAP-CGG (112499521): tRNA-Pro [K14232]
* TRNAP-UGG (127899626): tRNA-Pro [K14232]
* trnP(AGG) (36487028): tRNA-Pro [K14232]
* tRNA-Pro (36487035): tRNA-Pro [K14232]
* trnP(UGG) (36487055): tRNA-Pro [K14232]
* trnP-UGG (4271119): tRNA-Pro [K14232]
* TRNAS-GCU (112496127): tRNA-Ser [K14233]
* TRNAS-UGA (112496200): tRNA-Ser [K14233]
* TRNAS-UGA (112496201): tRNA-Ser [K14233]
* TRNAS-AGA (112496553): tRNA-Ser [K14233]
* TRNAS-GCU (112496568): tRNA-Ser [K14233]
* TRNAS-AGA (112496625): tRNA-Ser [K14233]
* TRNAS-UGA (112496629): tRNA-Ser [K14233]
* TRNAS-UGA (112497463): tRNA-Ser [K14233]
* TRNAS-AGA (112497465): tRNA-Ser [K14233]
* TRNAS-AGA (112497470): tRNA-Ser [K14233]
* TRNAS-UGA (112497854): tRNA-Ser [K14233]
* TRNAS-GCU (112498075): tRNA-Ser [K14233]
* TRNAS-GCU (112498079): tRNA-Ser [K14233]
* TRNAS-CGA (112498089): tRNA-Ser [K14233]
* TRNAS-UGA (112498509): tRNA-Ser [K14233]
* TRNAS-AGA (112498536): tRNA-Ser [K14233]
* TRNAS-AGA (112498765): tRNA-Ser [K14233]
* TRNAS-CGA (112498777): tRNA-Ser [K14233]
* TRNAS-UGA (112499157): tRNA-Ser [K14233]
* TRNAS-GCU (112499161): tRNA-Ser [K14233]
* TRNAS-GCU (112499165): tRNA-Ser [K14233]
* TRNAS-CGA (112499175): tRNA-Ser [K14233]
* TRNAS-GCU (112499180): tRNA-Ser [K14233]
* TRNAS-GCU (112499192): tRNA-Ser [K14233]
* TRNAS-AGA (112499197): tRNA-Ser [K14233]
* TRNAS-AGA (112499499): tRNA-Ser [K14233]
* TRNAS-GGA (127898918): tRNA-Ser [K14233]
* TRNAS-GGA (127900528): tRNA-Ser [K14233]
* tRNA-Ser (36487032): tRNA-Ser [K14233]
* tRNA-Ser (36487037): tRNA-Ser [K14233]
* tRNA-Ser (36487051): tRNA-Ser [K14233]
* tRNA-Ser (36487062): tRNA-Ser [K14233]
* trnS-GGA (4271133): tRNA-Ser [K14233]
* trnS-GCU (4271155): tRNA-Ser [K14233]
* trnS-UGA (4271202): tRNA-Ser [K14233]
* TRNAT-AGU (112496628): tRNA-Thr [K14234]
* TRNAT-UGU (112497477): tRNA-Thr [K14234]
* TRNAT-UGU (112498086): tRNA-Thr [K14234]
* TRNAT-UGU (112498496): tRNA-Thr [K14234]
* TRNAT-CGU (112498523): tRNA-Thr [K14234]
* TRNAT-CGU (112498526): tRNA-Thr [K14234]
* TRNAT-CGU (112498788): tRNA-Thr [K14234]
* TRNAT-UGU (112499151): tRNA-Thr [K14234]
* TRNAT-UGU (112499159): tRNA-Thr [K14234]
* TRNAT-CGU (112499191): tRNA-Thr [K14234]
* TRNAT-UGU (127900525): tRNA-Thr [K14234]
* trnT-UGU (4271135): tRNA-Thr [K14234]
* trnT-GGU (4271199): tRNA-Thr [K14234]
* TRNAW-CCA (112495835): tRNA-Trp [K14235]
* TRNAW-CCA (112497042): tRNA-Trp [K14235]
* TRNAW-CCA (112497459): tRNA-Trp [K14235]
* TRNAW-CCA (112497460): tRNA-Trp [K14235]
* TRNAW-CCA (112497462): tRNA-Trp [K14235]
* TRNAW-CCA (112498090): tRNA-Trp [K14235]
* TRNAW-CCA (112498092): tRNA-Trp [K14235]
* TRNAW-CCA (112498532): tRNA-Trp [K14235]
* TRNAW-CCA (127901712): tRNA-Trp [K14235]
* tRNA-Trp (36487029): tRNA-Trp [K14235]
* trnW (CCA) (36487039): tRNA-Trp [K14235]
* tRNA-Trp (36487054): tRNA-Trp [K14235]
* trnW-CCA (4271118): tRNA-Trp [K14235]
* TRNAY-GUA (112495795): tRNA-Tyr [K14236]
* TRNAY-GUA (112497434): tRNA-Tyr [K14236]
* TRNAY-GUA (112497836): tRNA-Tyr [K14236]
* TRNAY-GUA (112498522): tRNA-Tyr [K14236]
* TRNAY-GUA (112498756): tRNA-Tyr [K14236]
* TRNAY-GUA (112499199): tRNA-Tyr [K14236]
* TRNAY-GUA (112499488): tRNA-Tyr [K14236]
* TRNAY-GUA (112499512): tRNA-Tyr [K14236]
* TRNAY-GUA (112499519): tRNA-Tyr [K14236]
* TRNAY-GUA (127901716): tRNA-Tyr [K14236]
* tRNA-Tyr (36487010): tRNA-Tyr [K14236]
* trnY-GUA (4271197): tRNA-Tyr [K14236]
* TRNAV-AAC (112495727): tRNA-Val [K14237]
* TRNAV-CAC (112495799): tRNA-Val [K14237]
* TRNAV-AAC (112495801): tRNA-Val [K14237]
* TRNAV-CAC (112496297): tRNA-Val [K14237]
* TRNAV-CAC (112496619): tRNA-Val [K14237]
* TRNAV-AAC (112496621): tRNA-Val [K14237]
* TRNAV-UAC (112497456): tRNA-Val [K14237]
* TRNAV-AAC (112497847): tRNA-Val [K14237]
* TRNAV-AAC (112498493): tRNA-Val [K14237]
* TRNAV-AAC (112498498): tRNA-Val [K14237]
* TRNAV-CAC (112498512): tRNA-Val [K14237]
* TRNAV-AAC (112498520): tRNA-Val [K14237]
* TRNAV-AAC (112498533): tRNA-Val [K14237]
* TRNAV-UAC (112499150): tRNA-Val [K14237]
* TRNAV-CAC (112499153): tRNA-Val [K14237]
* TRNAV-AAC (112499155): tRNA-Val [K14237]
* TRNAV-CAC (112499168): tRNA-Val [K14237]
* TRNAV-UAC (112499183): tRNA-Val [K14237]
* TRNAV-CAC (112499501): tRNA-Val [K14237]
* TRNAV-UAC (112499511): tRNA-Val [K14237]
* TRNAV-AAC (112499518): tRNA-Val [K14237]
* TRNAV-AAC (127901717): tRNA-Val [K14237]
* TRNAV-CAC (127901718): tRNA-Val [K14237]
* tRNA-Val (36487040): tRNA-Val [K14237]
* tRNA-Val (36487041): tRNA-Val [K14237]
* trnV-GAC (4271159): tRNA-Val [K14237]
* trnV-GAC (4271173): tRNA-Val [K14237]
